S-methyl-5-thio-α-D-ribose 1-phosphate degradation I

Organism: Oryza glaberrima
Source: OglaberrimaCyc enzyme list, placed on PMN pathways by enzyme name (computationally predicted pathway/genome database)

Reaction steps:
1. S-methyl-5-thio-α-D-ribose 1-phosphate => 5-(methylsulfanyl)-ribulose 1-phosphate (EC 5.3.1.23; 5.3.1.23-RXN)
   enzyme: 5-methylthioribose-1-phosphate isomerase, encoded by ORGLA11G0062500
2. 5-(methylsulfanyl)-ribulose 1-phosphate => 5-(methylsulfanyl)-2,3-dioxopentyl 1-phosphate + H2O (EC 4.2.1.109; R145-RXN)
   enzyme: methylthioribulose-1-phosphate dehydratase, encoded by ORGLA01G0000400, ORGLA11G0116600
3. 5-(methylsulfanyl)-2,3-dioxopentyl 1-phosphate => H+ + 2-hydroxy-5-(methylsulfanyl)-3-oxopent-1-enyl 1-phosphate (EC 5.3.2.5; R82-RXN)
   no enzyme is linked to this step in the database
4. 2-hydroxy-5-(methylsulfanyl)-3-oxopent-1-enyl 1-phosphate + H2O => 1,2-dihydroxy-5-(methylsulfanyl)pent-1-en-3-one + phosphate (EC 3.1.3.87; R83-RXN)
   no enzyme is linked to this step in the database
5. 1,2-dihydroxy-5-(methylsulfanyl)pent-1-en-3-one + dioxygen => H+ + 4-(methylsulfanyl)-2-oxobutanoate + formate (EC 1.13.11.54; R147-RXN)
   enzyme: 1,2-dihydroxy-5-(methylthio)pent-1-en-3-one:oxygen oxidoreductase (formate-forming), encoded by ORGLA10G0088200, ORGLA10G0088300, ORGLA03G0043900
6. 2-oxoglutaramate + L-methionine <=> L-glutamine + 4-(methylsulfanyl)-2-oxobutanoate (EC 2.6.1; RXN-15650)
   enzyme: 2-oxo-4-methylthiobutanoate-glutamine aminotransferase, encoded by ORGLA09G0095300
7. 2-oxoglutaramate + H2O => 2-oxoglutarate + ammonium (EC 3.5.1.3, 3.5.1.111; RXN-13072)
   no enzyme is linked to this step in the database

Genes (7): ORGLA11G0062500, ORGLA01G0000400, ORGLA11G0116600, ORGLA10G0088200, ORGLA10G0088300, ORGLA03G0043900, ORGLA09G0095300

Identifier: PWY-4361
Pathway class: S-methyl-5-thio-α-D-ribose 1-phosphate Degradation
Part of: L-methionine salvage cycle II (plants)
Linked pathways: S-methyl-5-thio-α-D-ribose 1-phosphate -> S-methyl-5'-thioadenosine degradation II; L-methionine -> S-adenosyl-L-methionine biosynthesis

Summary (from the reference record of this pathway):
General Background Polyamines, organic molecules with multiple amino groups, are critical for proper regulation of the cell cycle, and are synthesized in large amounts in rapidly growing cells. During polyamine synthesis L-methionine is consumed through the utilization of S-adenosyl-L-methionine (SAM), in a reaction that releases S-methyl-5'-thioadenosine (MTA) (see the pathway spermidine biosynthesis I for an example). MTA is a strong inhibitor of polyamine biosynthesis and transmethylation reactions, and its concentration is tightly regulated. This control is achieved through the methionine salvage I (bacteria and plants) pathway, where MTA is recycled through a series of reactions that convert its 5-methylthio-D-ribose moiety to L-methionine. About This Pathway The methionine salvage pathway is found in a wide variety of organisms, including bacteria, protozoa, plants and mammals. It has been partially characterized for a number of organisms, including rat [PMID 7852397, 7068632, 7007366], plants, yeast [PMID 3906034], bacteria and protozal parasites [PMID 8585735, 11443076]. The best characterized pathway is from the Gram-negative bacterium Klebsiella pneumoniae [PMID 8694776, 11371200, 9880484, 7852397, 8227039]. However, the initial steps of the methionine salvage pathway, between S-methyl-5'-thioadenosine (MTA) and 5-methylthioribulose-1-phosphate (MTRP), are different between microorganisms (such as the bacteria Klebsiella pneumoniae [PMID 8694776] and Bacillus subtilis [PMID 12022921]), protozoa (such as Giardia intestinalis and Plasmodium falciparum [PMID 2854458]) and mammalian cells. This pathway shows the methionine salvage pathway utilized by most bacteria. In all cases, MTRP is subsequently recycled to L-methionine by the same route. This metabolic differences in the first step of the pathway are being exploited for developing new drugs targeted against pathogenic microorganisms that utilize the MTA nucleosidase-MTR kinase pathway [PMID 2854458, 2153115, 1929327]. MTRP is coverted to 5-(methylthio)-2,3-dioxopentyl phosphate by the extraction of a water molecule, and the later is converted to 1,2-dihydroxy-5-(methylthio)pent-1-en-3-one by the enzyme 2,3-diketo-5-methylthiopentyl-1-phosphate enolase, which at least in some strains, such as Bacillus subtilis, is a member of the RubisCO protein family [PMID 17352497]. 1,2-dihydroxy-5-(methylthio)pent-1-en-3-one can be oxidized to 2-oxo-4-methylthiobutanoate (KMTB) non-enzymatically in the presence of air [PMID 7852397]. However, in the cell this reaction is catalyzed by the enzyme acireductone dioxygenase [Ni(II)-requiring] [PMID 11371200, 9880484]. It is yet unknown whether the non-enzymatic reaction occurs in vivo [PMID 7852397]. 1,2-dihydroxy-5-(methylthio)pent-1-en-3-one can also be oxidized to formate and 3-S-methylmercaptopropionate, which is a shunt of the methionine salvage pathway (see methylthiopropionate biosynthesis) [PMID 11371200, 9880484, 7852397]. Interestingly, the two reactions are catalyzed by enzymes that share a common polypeptide sequence and differ only in the metal ion present. The Fe-ARD enzyme catalyzes the conversion to 2-oxo-4-methylthiobutanoate, while the Ni-ARD enzyme produces 3-S-methylmercaptopropionate [PMID 12022880]. The purpose of this off-pathway reaction is yet unknown; it may, however, provide a mechanism for regulating L-methionine levels in vivo [PMID 11371200]. This Pathway in Plants: In plants, this methionine recycling pathway is known as the MTA or Yang Cycle. While studying the production of ethylene in apple fruit tissue, Baur and Yang noted that, although methionine was in quantities sufficient for the production of ethylene only for a few hours, ethylene was being produced for months. Since no volatile sulfur was detected, it was postulated that it was recycled to replenish the methionine pool. It was later shown that the methylthio group of MTA was recycled to methionine via 5'-methylthioribose (MTR) and 5'-methylthioribose-1-phosphate (MTR-1-P). It was initially thought that this methylthio group was transferred to a four carbon acceptor molecule such as homoserine to regenerate methionine. Later studies however showed that in plants, like in yeast cells, rat liver and bacterial extracts, the ribose moiety of MTA was also incorporated into the 2-aminobutyrate moiety of methionine. In animals, MTA is also recycled to methionine but not through the production of MTR. Instead, MTA is phosphorolytically cleaved by MTA phosphorylase (EC 2.4.2.28) to yield MTR-1-P. Although the participation of α-keto-γ-methylthiobutyric acid (KMB) as an intermediate in the Yang Cycle has been demonstrated in avocado extracts, little is known of the exact nature of the intermediates involved in the rest of the cycle. Key Notes on the plant Enzymes: Few enzymes have been characterized in plants for this pathway, and even fewer have been characterized with nucleic and/or protein sequences. The section of the pathway from SAM to MTR is fairly well characterized with enzymes purified from several species: methionine-adenosyltransferases (SAM), ACC synthases, MTA nucleosidases and MTR kinases. The latter part of the pathway, leading to the formation of KMB, has proven elusive. The conversion of KMB to methionine appears to occur rapidly as KMB does not seem to accumulate in plants. Recently, an enzyme from rice catalyzing the Fe2+-acireductone dioxygenase step (EC 1.13.11.54) has been isolated. This enzyme appears to have a preference for Fe2+ rather than Ni2+ suggesting the enzyme might be involved mostly in the methionine salvage I (bacteria and plants) rather than the shunt pathway producing the cytotoxic compound 3-S-methylthiopropionate (methylthiopropionate biosynthesis) [PMID 16297065]. Review: [PMID 19946895]
